One subsystem of EMBL GEMs Aquimarina spongiae DSM 22623, a genome-scale metabolic model of Aquimarina spongiae DSM 22623: 5 reactions and 6 genes.
The model file names no subsystems; reactions are grouped by the subsystem or pathway that their identifiers have in BiGG, VMH, KEGG or MetaCyc, so a group may be only a fragment of its pathway.

reaction | equation | compartment | EC | gene rule | PMID
L-alanine dehydrogenase | L-Alanine + H2O + NAD+ -> H+ + NADH + Ammonium + Pyruvate | cytosol | 1.4.1.1 | WP_073313167.1 or WP_073318360.1 or WP_073320789.1 | -
Phenylacetate-CoA ligase (indoleacetate) | ATP + CoA + Indole 3 acetate -> AMP + Diphosphate + S-2-(indol-3-yl)acetyl-CoA | cytosol | - | WP_073312855.1 | -
PUTA3 | L-Glutamate 5-semialdehyde + H2O + NAD+ -> L-Glutamate + 2 H+ + NADH | cytosol | 1.2.1.88 | WP_073313143.1 | -
Ornithine transacetylase | N2-Acetyl-L-ornithine + L-Glutamate <-> N-Acetyl-L-glutamate + Ornithine | cytosol | 2.3.1.35 | WP_073314213.1 | -
Phosphoserine:homoserine phosphotransferase | L-Homoserine + O-Phospho-L-serine -> O-Phospho-L-homoserine + L-Serine | cytosol | - | - | -

Subsystem: Amino Acid Metabolism